Type II secretion/Type IV pili in Streptantibioticus cattleyicolor NRRL 8057 DSM 46488

Genome GCF_000237305.1 (Actinomycetota); 2 of 27 orthologous groups present.

- GspO, Type II secretion system/type IV prepilin peptidase GspO/PulO/PilD (COG1989): SCAT_RS26540 (WP_014144606.1, 232 aa)
- FimV, Type IV pilus assembly protein FimV (COG3170): SCAT_RS10110 (WP_014141192.1, 14199 aa)
Not found in this genome: EpsS (COG6003), FimT (COG4970), GspC (COG3031), GspD (COG1450), GspE (COG2804), GspF (COG1459), GspL (COG4972), GspM (COG3166), GspN (COG6001), GspO (COG2165), GspS (COG6002), ComE (COG4796), PulJ (COG4795), PilO (COG3167), PilA (COG4969), PilE (COG4968), PilF (COG3063), PilJ (COG6004), PilT (COG2805), PilV (COG4967), PilW (COG4966), PilX (COG4726), PilY1 (COG3419), PilX2 (COG6006), PilY2 (COG6005)
